Glycolysis / Gluconeogenesis - Hymenobacter taeanensis
KEGG pathway hts00010
Organism: Hymenobacter taeanensis (Prokaryotes > Bacteria > Bacteroidota > Hymenobacter)
Derived from the reference map by orthology, which does not show that the pathway is active here.
Class: Metabolism > Carbohydrate metabolism

## Gluconeogenesis, oxaloacetate => fructose-6P (module M00003, complete in this genome)
Step 1: Oxaloacetate => Phosphoenolpyruvate. ATP + Oxaloacetate <=> ADP + Phosphoenolpyruvate + CO2 (R00341, EC 4.1.1.49). Catalysed by phosphoenolpyruvate carboxykinase (ATP): pckA (HMJ29_05430).
Step 2: Phosphoenolpyruvate <=> 2-Phospho-D-glycerate. 2-Phospho-D-glycerate <=> Phosphoenolpyruvate + H2O (R00658, EC 4.2.1.11). Catalysed by enolase 1/2/3: eno (HMJ29_03855).
Step 3: 2-Phospho-D-glycerate <=> 3-Phospho-D-glycerate (R01518, EC 5.4.2.12). Catalysed by 2,3-bisphosphoglycerate-independent phosphoglycerate mutase: HMJ29_06975.
Step 4: 3-Phospho-D-glycerate <=> 3-Phospho-D-glyceroyl phosphate. ATP + 3-Phospho-D-glycerate <=> ADP + 3-Phospho-D-glyceroyl phosphate (R01512, EC 2.7.2.3). Catalysed by phosphoglycerate kinase: HMJ29_13850.
Step 5: 3-Phospho-D-glyceroyl phosphate <=> D-Glyceraldehyde 3-phosphate. D-Glyceraldehyde 3-phosphate + Orthophosphate + NAD+ <=> 3-Phospho-D-glyceroyl phosphate + NADH + H+ (R01061, EC 1.2.1.12). Catalysed by glyceraldehyde 3-phosphate dehydrogenase (phosphorylating): gap (HMJ29_19185).
Step 6: D-Glyceraldehyde 3-phosphate <=> Glycerone phosphate (R01015, EC 5.3.1.1). Catalysed by triosephosphate isomerase (TIM): HMJ29_09695.
Step 7: Glycerone phosphate + D-Glyceraldehyde 3-phosphate <=> D-Fructose 1,6-bisphosphate. D-Fructose 1,6-bisphosphate <=> Glycerone phosphate + D-Glyceraldehyde 3-phosphate (R01068, EC 4.1.2.13). Catalysed by fructose-bisphosphate aldolase, class II: fbaA (HMJ29_11370).
Step 8: D-Fructose 1,6-bisphosphate => D-Fructose 6-phosphate. D-Fructose 1,6-bisphosphate + H2O <=> D-Fructose 6-phosphate + Orthophosphate (R00762, EC 3.1.3.11). Catalysed by fructose-1,6-bisphosphatase I: fbp (HMJ29_14105), fbp (HMJ29_16310).

## Pyruvate oxidation, pyruvate => acetyl-CoA (module M00307, complete in this genome)
Step 1: Pyruvate + Thiamin diphosphate => 2-(alpha-Hydroxyethyl)thiamine diphosphate. Pyruvate + Thiamin diphosphate <=> 2-(alpha-Hydroxyethyl)thiamine diphosphate + CO2 (R00014, EC 1.2.4.1). Catalysed by pyruvate dehydrogenase E1 component subunit alpha: pdhA (HMJ29_07635); pyruvate dehydrogenase E1 component subunit beta: HMJ29_15565.
Step 2: 2-(alpha-Hydroxyethyl)thiamine diphosphate + Enzyme N6-(lipoyl)lysine <=> [Dihydrolipoyllysine-residue acetyltransferase] S-acetyldihydrolipoyllysine + Thiamin diphosphate (R03270, EC 1.2.4.1). Catalysed by pyruvate dehydrogenase E1 component subunit alpha: pdhA; pyruvate dehydrogenase E1 component subunit beta: HMJ29_15565.
Step 3: [Dihydrolipoyllysine-residue acetyltransferase] S-acetyldihydrolipoyllysine <=> Acetyl-CoA + Enzyme N6-(dihydrolipoyl)lysine. Acetyl-CoA + Enzyme N6-(dihydrolipoyl)lysine <=> CoA + [Dihydrolipoyllysine-residue acetyltransferase] S-acetyldihydrolipoyllysine (R02569, EC 2.3.1.12). Catalysed by pyruvate dehydrogenase E2 component (dihydrolipoyllysine-residue acetyltransferase): HMJ29_00500.
- Alternative to steps 1-3: Pyruvate => Acetyl-CoA. Pyruvate + CoA + NAD+ <=> Acetyl-CoA + CO2 + NADH + H+ (R00209, EC 1.2.1.104). Catalysed by pyruvate dehydrogenase E1 component subunit alpha: pdhA; pyruvate dehydrogenase E1 component subunit beta: HMJ29_15565; dihydrolipoyl dehydrogenase: lpdA (HMJ29_05510), lpdA (HMJ29_12690); pyruvate dehydrogenase E2 component (dihydrolipoyllysine-residue acetyltransferase): HMJ29_00500.
Step 4: Enzyme N6-(dihydrolipoyl)lysine <=> Enzyme N6-(lipoyl)lysine. Enzyme N6-(dihydrolipoyl)lysine + NAD+ <=> Enzyme N6-(lipoyl)lysine + NADH + H+ (R07618, EC 1.8.1.4). Catalysed by dihydrolipoyl dehydrogenase: lpdA.

## Glycolysis (Embden-Meyerhof pathway), glucose => pyruvate (module M00001, partly present)
Step 1: alpha-D-Glucose => alpha-D-Glucose 6-phosphate. Reaction R01786 or R02189 or R09085. No gene is listed for this step.
Step 2: alpha-D-Glucose 6-phosphate <=> D-Fructose 6-phosphate (R13199, EC 5.3.1.9). Catalysed by transaldolase / glucose-6-phosphate isomerase: HMJ29_19260.
Step 3: D-Fructose 6-phosphate => D-Fructose 1,6-bisphosphate. ATP + D-Fructose 6-phosphate <=> ADP + D-Fructose 1,6-bisphosphate (R00756, EC 2.7.1.11). Catalysed by 6-phosphofructokinase 1: pfkA (HMJ29_19700); 6-phosphofructokinase 2: HMJ29_10465.
Step 4: D-Fructose 1,6-bisphosphate <=> Glycerone phosphate + D-Glyceraldehyde 3-phosphate. Reaction R01068 (fbaA), as in step 7 of module M00003.
Step 5: Glycerone phosphate <=> D-Glyceraldehyde 3-phosphate. Reaction R01015 (HMJ29_09695), as in step 6 of module M00003.
Step 6: D-Glyceraldehyde 3-phosphate <=> 3-Phospho-D-glyceroyl phosphate. Reaction R01061 (gap), as in step 5 of module M00003.
Step 7: 3-Phospho-D-glyceroyl phosphate <=> 3-Phospho-D-glycerate. Reaction R01512 (HMJ29_13850), as in step 4 of module M00003.
Step 8: 3-Phospho-D-glycerate <=> 2-Phospho-D-glycerate. Reaction R01518 (HMJ29_06975), as in step 3 of module M00003.
Step 9: 2-Phospho-D-glycerate <=> Phosphoenolpyruvate. Reaction R00658 (eno), as in step 2 of module M00003.
Step 10: Phosphoenolpyruvate => Pyruvate. ATP + Pyruvate <=> ADP + Phosphoenolpyruvate (R00200, EC 2.7.1.40). Catalysed by pyruvate kinase: pyk (HMJ29_11325).

## Further reactions
- alpha-D-Glucose <=> beta-D-Glucose (R01602, EC 5.1.3.3). Catalysed by aldose 1-epimerase: HMJ29_15200, HMJ29_16470.
- alpha-D-Glucose 6-phosphate <=> beta-D-Glucose 6-phosphate (R02739, EC 5.3.1.9). Catalysed by transaldolase / glucose-6-phosphate isomerase: HMJ29_19260.
- alpha-D-Glucose 6-phosphate <=> beta-D-Fructose 6-phosphate (R02740, EC 5.3.1.9). Catalysed by transaldolase / glucose-6-phosphate isomerase: HMJ29_19260.
- Pyruvate <=> Phosphoenolpyruvate. ATP + Pyruvate + H2O <=> AMP + Phosphoenolpyruvate + Orthophosphate (R00199, EC 2.7.9.2). Catalysed by pyruvate, water dikinase: HMJ29_00795.
- Acetate => Acetyl-CoA. ATP + Acetate + CoA <=> AMP + Diphosphate + Acetyl-CoA (R00235, EC 6.2.1.1). Catalysed by acetyl-CoA synthetase: acs (HMJ29_16680).
- Acetaldehyde <=> Acetate. Acetaldehyde + NAD+ + H2O <=> Acetate + NADH + H+ (R00710, EC 1.2.1.3). Catalysed by aldehyde dehydrogenase (NAD+): HMJ29_05385.
- Acetaldehyde <=> Acetate. Acetaldehyde + NADP+ + H2O <=> Acetate + NADPH + H+ (R00711, EC 1.2.1.-). Catalysed by aldehyde dehydrogenase: HMJ29_10920.
- Ethanol <=> Acetaldehyde. Ethanol + NADP+ <=> Acetaldehyde + NADPH + H+ (R00746, EC 1.1.1.2). Catalysed by alcohol dehydrogenase (NADP+): HMJ29_10595.
- D-Glucose 1-phosphate => alpha-D-Glucose. D-Glucose 1-phosphate + H2O <=> alpha-D-Glucose + Orthophosphate (R00947, EC 3.1.3.10). Catalysed by glucose-1-phosphatase: HMJ29_13865.
- D-Glucose 1-phosphate <=> alpha-D-Glucose 6-phosphate (R00959, EC 5.4.2.2). Catalysed by phosphoglucomutase: HMJ29_00090.

## Modules complete in this genome
- Glycolysis, core module involving three-carbon compounds (M00002)
- Gluconeogenesis, oxaloacetate => fructose-6P (M00003)
- Pyruvate oxidation, pyruvate => acetyl-CoA (M00307)
